# Predicted complex EGFL6-HDGF-NUCKS1-RCN1
Organism: Homo sapiens
Complex Portal accession: CPX-11995

Components:
1. HDGF (Hepatoma-derived growth factor, UniProt P51858)
2. RCN1 (Reticulocalbin-1, UniProt Q15293)
3. EGFL6 (Epidermal growth factor-like protein 6, UniProt Q8IUX8)
4. NUCKS1 (Nuclear ubiquitous casein and cyclin-dependent kinase substrate 1, UniProt Q9H1E3)

hu.MAP: huMAP3_12007.1
Evidence: machine learning method evidence used in automatic assertion (ECO:0008004)